Organism: Dichanthelium oligosanthes
Source: PlantRegMap
Method: promoter motif matches that lie in conserved elements or pass the FunTFBS conservation filter

Targets with a functional binding site (FunTFBS) (23):
Do014330.1, Do015781.1, Do004579.1, Do021991.1, Do028503.1, Do016430.1, Do005929.1, Do014965.1, Do014988.1, Do004234.1, Do003118.1, Do020283.1, Do020792.1, Do028744.1, Do002392.1, Do007020.1, Do027339.1, Do020534.1, Do022417.1, Do010878.1, Do008206.1, Do000175.1, Do017613.1

Targets with a motif in a conserved element (58):
Do015572.1 Do006708.1 Do012842.1 Do003338.1 Do025568.1 Do000144.1 Do028135.1 Do009111.1 Do019702.1 Do013693.1 Do005361.1 Do003461.1 Do007688.1 Do014342.1 Do028235.1 Do027955.1 Do017448.1 Do001682.1 Do022318.1 Do013594.1 Do002757.1 Do009460.1 Do022336.1 Do019350.1 Do001797.1
Do024572.1 Do003371.1 Do021826.1 Do002998.1 Do003466.1 Do000441.1 Do002597.1 Do003509.1 Do004700.1 Do022039.1 Do007883.1 Do002774.1 Do016790.1 Do003579.1 Do009761.1 Do023453.1 Do008436.1 Do000919.1 Do026665.1 Do023144.1 Do004131.1 Do003747.1 Do019159.1 Do013103.1 Do016324.1
Do026917.1 Do028334.1 Do007449.1 Do002682.1 Do001162.1 Do022754.1 Do023467.1 Do007928.1

Regulon: Do007883.1 targets
